Cellular respiration > oxidative phosphorylation > ATP synthase complex > assembly > chaperone (ATP11)
Lolium perenne, MapMan bin assignment (PLAZA 5.0)

Identifier: 2.4.6.3.2
Parent bin: Cellular respiration > oxidative phosphorylation > ATP synthase complex > assembly

Genes assigned to this bin (1):
- V3.Lp_chr5_0G17370
